aerobic respiration III (alternative oxidase pathway) in Chlorella ohadii
Subsystem of Chlorella Ohadii GEM (fayazsoleymani/c_ohadii_GEM), a genome-scale metabolic model of Chlorella ohadii. It holds 3 reactions and 17 genes.

reaction | equation | compartment | EC | gene rule | PMID
ubiquinol oxidase;ubiquinol:oxygen oxidoreductase | 2 Ubiquinols + oxygen => 2 Ubiquinones + 2 H2O | mitochondrion | 1.10.3.11 | KAI7837386.1 or KAI7839061.1 | -
succinate dehydrogenase;succinate:quinone oxidoreductase;succinate dehydrogenase (ubiquinone);succinate-ubiquinone reductase | Ubiquinones + succinate => Ubiquinols + fumarate | mitochondrion | 1.3.5.1 | (KAI7835908.1 and KAI7836740.1) or KAI7844436.1 | -
NADH dehydrogenase;NADH-ubiquinone oxidoreductase;proton-translocating NADH-quinone oxidoreductase;NADH:ubiquinone oxidoreductase (H+-transporting) | 4 H+ + Ubiquinols + NAD+ => Ubiquinones + NADH | mitochondrion | 7.1.1.2 | (KAI7835770.1 and KAI7840320.1 and KAI7842023.1 and KAI7842350.1 and KAI7842375.1 and KAI7843340.1 and KAI7845002.1 and KAI7846468.1) or KAI7835796.1 or KAI7837295.1 or KAI7838730.1 or KAI7838973.1 | -